DTMP biosynthesis via salvage pathway in Enterovibrio norvegicus FF-454

Class: Pyrimidine metabolism. Proteins placed by automatic annotation (unreviewed entries).

Sub-pathway: dTMP from thymine
Step 1 of 2: thymidine phosphorylase (EC 2.4.2.4); pyrimidine-nucleoside phosphorylase (EC 2.4.2.2). Genes: deoA (A1OK_12655, A0A1E5C382)
  thymidine + phosphate = 2-deoxy-alpha-D-ribose 1-phosphate + thymine [RHEA:16037]
